Pathway: Cyanoamino acid metabolism - Lactococcus sp. NH2-7C
KEGG pathway lacn00460
Organism: Lactococcus sp. NH2-7C (Prokaryotes > Bacteria > Bacilli > Lactococcus)
The steps and any description are KEGG's general ones. This genome's genes are matched to them by orthology.
Only part of this genome's gene assignments is listed here.
Class: Metabolism > Metabolism of other amino acids

Reactions
  Glycine <=> L-Serine. 5,10-Methylenetetrahydrofolate + Glycine + H2O <=> Tetrahydrofolate + L-Serine (R00945, EC 2.1.2.1). Catalysed by glycine hydroxymethyltransferase: glyA (QJV49_10500).
